Cyanoamino acid metabolism - Polynucleobacter asymbioticus
KEGG pathway pnu00460
Organism: Polynucleobacter asymbioticus (Prokaryotes > Bacteria > Betaproteobacteria > Polynucleobacter)
Derived from the reference map by orthology, which does not show that the pathway is active here.
Class: Metabolism > Metabolism of other amino acids

## Reactions
- L-Asparagine => L-Aspartate. L-Asparagine + H2O <=> L-Aspartate + Ammonia (R00485, EC 3.5.1.1). Catalysed by L-asparaginase: Pnuc_0419.
- 3-Cyano-L-alanine => gamma-Glutamyl-beta-cyanoalanine. 3-Cyano-L-alanine + L-Glutamate <=> gamma-Glutamyl-beta-cyanoalanine + H2O (R03970, EC 2.3.2.2). Catalysed by gamma-glutamyltranspeptidase / glutathione hydrolase: Pnuc_1163.
- 3-Aminopropiononitrile => gamma-Glutamyl-beta-aminopropiononitrile. 3-Aminopropiononitrile + L-Glutamate <=> gamma-Glutamyl-beta-aminopropiononitrile + H2O (R03971, EC 2.3.2.2). Catalysed by gamma-glutamyltranspeptidase / glutathione hydrolase: Pnuc_1163.
- Glycine <=> L-Serine. 5,10-Methylenetetrahydrofolate + Glycine + H2O <=> Tetrahydrofolate + L-Serine (R00945, EC 2.1.2.1). Catalysed by glycine hydroxymethyltransferase: Pnuc_0279.
